Organism: Alloacidobacterium dinghuense 4Y35, genome GCF_014274465.1 (Acidobacteriota); 1 of 1 orthologous groups of one pathway present.

- Eda, 2-keto-3-deoxy-6-phosphogluconate aldolase (COG0800; EC 4.1.2.14): H7849_RS02800 (WP_186743970.1, 214 aa)

Pathway or system: Entner-Doudoroff pathway.
